A KEGG organism pathway
Organism: Niabella insulamsoli (Prokaryotes > Bacteria > Bacteroidota > Niabella)
Genes are placed on KEGG's reference pathway by orthology. The organism may not use every step.
Only part of this genome's gene assignments is listed here.

Interactions and regulation (reference wiring, genes placed by orthology):
* bla inhibits beta-Lactam antibiotics.
* beta-Lactam antibiotics inhibits mrdA and ABDK00_006370 [acrA].

Genes:
* ABDK00_006370: efflux RND transporter periplasmic adaptor subunit [K03585]
* mrdA (ABDK00_002685): penicillin-binding protein 2 [K05515; EC 3.4.16.4]
* bla (ABDK00_009955): metallo-beta-lactamase class B [K17837; EC 3.5.2.6]

This pathway is beta-Lactam resistance - Niabella insulamsoli.
KEGG pathway nij01501
Class: Human Diseases > Drug resistance: antimicrobial

The beta-lactam antibiotics are the most widely used group of antibiotics, which exert their effect by interfering with the structural crosslinking of peptidoglycans in bacterial cell walls. Over the past decades, a rapid increase in the number of beta-lactam-resistant clinical isolates is observed. Bacterial resistance to beta-lactam antibiotics can be achieved by any of the following strategies: producing inactivating enzymes called beta-lactamases, altering the beta-lactam targets of penicillin-binding proteins (PBPs), reducing transport of beta-lactams into the periplasmic space via changes in porins, and using the mechanisms for exclusion of beta-lactams by way of efflux pumps. Resistance may result from intrinsic properties of organisms, through gene mutations, and through plasmid- and transposon-specified genes.
